# Aminoacyl-tRNA biosynthesis - Thiomicrolovo zhangzhouensis
KEGG pathway tzh00970
Organism: Thiomicrolovo zhangzhouensis (Prokaryotes > Bacteria > Campylobacterota > Thiomicrolovo)
Derived from the reference map by orthology, which does not show that the pathway is active here.
Only part of this genome's gene assignments is listed here.
Class: Genetic Information Processing > Translation

Reactions:
L-Tyrosine => L-Tyrosyl-tRNA(Tyr). ATP + L-Tyrosine + tRNA(Tyr) <=> AMP + Diphosphate + L-Tyrosyl-tRNA(Tyr) (R02918, EC 6.1.1.1). Catalysed by tyrosyl-tRNA synthetase: tyrS (WCX18_10140).
L-Arginine => L-Arginyl-tRNA(Arg). ATP + L-Arginine + tRNA(Arg) <=> AMP + Diphosphate + L-Arginyl-tRNA(Arg) (R03646, EC 6.1.1.19). Catalysed by arginyl-tRNA synthetase: argS (WCX18_11635).
L-Asparaginyl-tRNA(Asn) => L-Aspartyl-tRNA(Asn). L-Asparaginyl-tRNA(Asn) + L-Glutamate + Orthophosphate + ADP <=> L-Aspartyl-tRNA(Asn) + L-Glutamine + ATP + H2O (R04212, EC 6.3.5.6). Catalysed by aspartyl-tRNA(Asn)/glutamyl-tRNA(Gln) amidotransferase subunit B: gatB (WCX18_04435); aspartyl-tRNA(Asn)/glutamyl-tRNA(Gln) amidotransferase subunit C: gatC (WCX18_06820).
L-Cysteine => L-Cysteinyl-tRNA(Cys). ATP + L-Cysteine + tRNA(Cys) <=> AMP + Diphosphate + L-Cysteinyl-tRNA(Cys) (R03650, EC 6.1.1.16). Catalysed by cysteinyl-tRNA synthetase: cysS (WCX18_04250).
Glutaminyl-tRNA => L-Glutamyl-tRNA(Gln). Glutaminyl-tRNA + L-Glutamate + Orthophosphate + ADP <=> L-Glutamyl-tRNA(Gln) + L-Glutamine + ATP + H2O (R03905, EC 6.3.5.7). Catalysed by aspartyl-tRNA(Asn)/glutamyl-tRNA(Gln) amidotransferase subunit B: gatB; aspartyl-tRNA(Asn)/glutamyl-tRNA(Gln) amidotransferase subunit C: gatC.
Glycine => Glycyl-tRNA(Gly). ATP + Glycine + tRNA(Gly) <=> AMP + Diphosphate + Glycyl-tRNA(Gly) (R03654, EC 6.1.1.14). Catalysed by glycyl-tRNA synthetase alpha chain: glyQ (WCX18_02865); glycyl-tRNA synthetase beta chain: glyS (WCX18_06740).
L-Histidine => L-Histidyl-tRNA(His). ATP + L-Histidine + tRNA(His) <=> AMP + Diphosphate + L-Histidyl-tRNA(His) (R03655, EC 6.1.1.21). Catalysed by histidyl-tRNA synthetase: hisS (WCX18_05000).
L-Isoleucine => L-Isoleucyl-tRNA(Ile). ATP + L-Isoleucine + tRNA(Ile) <=> AMP + Diphosphate + L-Isoleucyl-tRNA(Ile) (R03656, EC 6.1.1.5). Catalysed by isoleucyl-tRNA synthetase: ileS (WCX18_08655).
L-Leucine => L-Leucyl-tRNA. ATP + L-Leucine + tRNA(Leu) <=> AMP + Diphosphate + L-Leucyl-tRNA (R03657, EC 6.1.1.4). Catalysed by leucyl-tRNA synthetase: leuS (WCX18_02540).
L-Lysine => L-Lysyl-tRNA. ATP + L-Lysine + tRNA(Lys) <=> AMP + Diphosphate + L-Lysyl-tRNA (R03658, EC 6.1.1.6). Catalysed by lysyl-tRNA synthetase, class II: lysS (WCX18_06850).
L-Methionyl-tRNA + 10-Formyltetrahydrofolate <=> Tetrahydrofolate + N-Formylmethionyl-tRNA (R03940, EC 2.1.2.9). Catalysed by methionyl-tRNA formyltransferase: fmt (WCX18_03945).
L-Phenylalanine => L-Phenylalanyl-tRNA(Phe). ATP + L-Phenylalanine + tRNA(Phe) <=> AMP + Diphosphate + L-Phenylalanyl-tRNA(Phe) (R03660, EC 6.1.1.20). Catalysed by phenylalanyl-tRNA synthetase alpha chain: pheS (WCX18_04640); phenylalanyl-tRNA synthetase beta chain: pheT (WCX18_04645).
L-Serine => L-Seryl-tRNA(Ser). ATP + L-Serine + tRNA(Ser) <=> AMP + Diphosphate + L-Seryl-tRNA(Ser) (R03662, EC 6.1.1.11). Catalysed by seryl-tRNA synthetase: serS (WCX18_09935).
L-Threonine => L-Threonyl-tRNA(Thr). ATP + L-Threonine + tRNA(Thr) <=> AMP + Diphosphate + L-Threonyl-tRNA(Thr) (R03663, EC 6.1.1.3). Catalysed by threonyl-tRNA synthetase: thrS (WCX18_01805).
L-Tryptophan => L-Tryptophanyl-tRNA(Trp). ATP + L-Tryptophan + tRNA(Trp) <=> AMP + Diphosphate + L-Tryptophanyl-tRNA(Trp) (R03664, EC 6.1.1.2). Catalysed by tryptophanyl-tRNA synthetase: trpS (WCX18_03130).
L-Aspartate => L-Aspartyl-tRNA(Asp). tRNA(Asp) + L-Aspartate + ATP <=> L-Aspartyl-tRNA(Asp) + Diphosphate + AMP (R05577, EC 6.1.1.12). Catalysed by aspartyl-tRNA synthetase: aspS (WCX18_06295).
L-Glutamate => L-Glutamyl-tRNA(Glu). tRNA(Glu) + L-Glutamate + ATP <=> L-Glutamyl-tRNA(Glu) + Diphosphate + AMP (R05578, EC 6.1.1.17). Catalysed by glutamyl-tRNA synthetase: gltX (WCX18_06500), gltX (WCX18_12345).
L-Serine => L-Seryl-tRNA(Sec). ATP + L-Serine + tRNA(Sec) <=> AMP + Diphosphate + L-Seryl-tRNA(Sec) (R08218, EC 6.1.1.11). Catalysed by seryl-tRNA synthetase: serS.

Other genes on the map:
WCX18_11615: tRNA-Arg [K14219]
WCX18_01965: tRNA-Trp [K14235]
